Organism: Streptomyces qinzhouensis. Proteins placed by automatic annotation (unreviewed entries).

Sub-pathway: UMP from uracil
Step 1 of 1: uracil phosphoribosyltransferase (EC 2.4.2.9). Genes: upp (FQU76_15795, A0A5B8IGQ9)
  UMP + diphosphate = 5-phospho-alpha-D-ribose 1-diphosphate + uracil [RHEA:13017]

Pathway: UMP biosynthesis via salvage pathway (pyrimidine metabolism) in Streptomyces qinzhouensis.
